Beta oxidation of decanoyl-CoA to octanoyl-CoA-CoA

Organism: Canis familiaris
Source: Reactome R-CFA-77346; GO: fatty acid beta-oxidation (GO:0006635)

Inferred computationally, by protein orthology, from the curated human pathway; names of forms and residue numbers follow that pathway's proteins.

Part of: mitochondrial fatty acid beta-oxidation of saturated fatty acids

Steps, following the curated links (steps without a link are placed after those that make their inputs):

(1) Decanoyl-CoA+FAD => trans-Dec-2-enoyl-CoA+FADH2
DEC-CoA + H+ + FAD => FADH2 + tdec2-CoA
Location: mitochondrial matrix
Catalyst: ACADM tetramer, acyl-CoA dehydrogenase activity (EC 1.3.99.3)
Where:
  DEC-CoA = decanoyl-CoA(4-)
  tdec2-CoA = trans-dec-2-enoyl-CoA(4-)
  ACADM tetramer = complex of 4 ACADM
References, PMID: 13295225, 3597357
Follows, from another pathway: 3-oxododecanoyl-CoA + CoA => decanoyl-CoA + acetyl-CoA (in Beta oxidation of lauroyl-CoA to decanoyl-CoA-CoA)
Next: step 2
Leads on, in another pathway, to: Reducing equivalents from beta-oxidation of fatty acids transfer to ETF (in Respiratory electron transport)

(2) (2E)-decenoyl-CoA + H2O => (3S)-hydroxydecanoyl-CoA
H2O + tdec2-CoA => (S)-Hydroxydecanoyl-CoA
Location: mitochondrial matrix
Catalyst: ECHS1 hexamer, enoyl-CoA hydratase activity (active unit: ECHS1) (EC 4.2.1.17)
Where:
  (S)-Hydroxydecanoyl-CoA = (S)-3-hydroxydecanoyl-CoA(4-)
  ECHS1 hexamer = complex of 6 ECHS1
References, PMID: 13295248
Follows, from another pathway: 3E)-decenoyl-CoA => (2E)-decenoyl-CoA (in mitochondrial fatty acid beta-oxidation of unsaturated fatty acids)
Next: step 3

(3) (S)-Hydroxydecanoyl-CoA+NAD => 3-Oxodecanoyl-CoA+NADH+H
(S)-Hydroxydecanoyl-CoA + NAD => H+ + 3-Oxodecanoyl-CoA + NADH
Location: mitochondrial matrix
Catalyst: HADH dimer, (3S)-3-hydroxyacyl-CoA dehydrogenase (NAD+) activity (EC 1.1.1.35)
Where:
  HADH dimer = complex of 2 HADH
References, PMID: 8687463
Next: step 4
Leads on, in another pathway, to: NADH enters the respiratory chain at Complex I (in Respiratory electron transport)

(4) 3-oxodecanoyl-CoA + CoA => octanoyl-CoA + acetyl-CoA
3-Oxodecanoyl-CoA + CoA => Ac-CoA + Octanoyl-CoA
Location: mitochondrial matrix
Catalyst: Trifunctional Protein, acetyl-CoA C-acyltransferase activity (EC 2.3.1.16)
Where:
  CoA = coenzyme A(4-)
  Ac-CoA = acetyl-CoA(4-)
  Trifunctional Protein = complex of 2 HADHA, 2 HADHB
References, PMID: 1550553
Leads on, in another pathway, to: Octanoyl-CoA+FAD => trans-Oct-2-enoyl-CoA+FADH2 (in Beta oxidation of octanoyl-CoA to hexanoyl-CoA)

(5) MECR dimer reduces tdec2-CoA to DEC-CoA
H+ + NADPH + tdec2-CoA => DEC-CoA + NADP+
Location: mitochondrial matrix
Catalyst: MECR dimer, trans-2-enoyl-CoA reductase (NADPH) activity (EC 1.3.1.38)
Where:
  MECR dimer = complex of 2 MECR
References, PMID: 18479707, 12654921
Follows, from another pathway: 3E)-decenoyl-CoA => (2E)-decenoyl-CoA (in mitochondrial fatty acid beta-oxidation of unsaturated fatty acids)

Members (6): ACADM, ECHS1, HADH, HADHA, HADHB, MECR